Two-component system - Streptomyces formicae
KEGG pathway sfk02020
Organism: Streptomyces formicae (Prokaryotes > Bacteria > Actinomycetota > Streptomyces)
Derived from the reference map by orthology, which does not show that the pathway is active here.
Class: Environmental Information Processing > Signal transduction

Interactions and regulation (reference wiring, genes placed by orthology):
- Key: -> activation, -| inhibition, => induced expression, =| repressed expression, --- binding, -+- dissociation, ..> indirect effect, -/- lost interaction, ... state change.
- Orthophosphate is linked to KY5_3737c [senX3] (relation type not given)
- KY5_3737c [senX3] -> KY5_3736c [regX3] (phosphorylation)
- KY5_3736c [regX3] => KY5_4199c [ALP]; KY5_3809 [pstS]/KY5_4269c [pstS]; KY5_3737c [senX3]
- Potassium cation -> KY5_1516c [kdpD]/KY5_1525c [kdpD]/KY5_6003 [kdpD]
- KY5_1516c [kdpD]/KY5_1525c [kdpD]/KY5_6003 [kdpD] -> KY5_1517c [kdpE]/KY5_6004 [kdpE] (phosphorylation)
- KY5_1517c [kdpE]/KY5_6004 [kdpE] => KY5_1520c [kdpA]; KY5_1519c [kdpB]; KY5_1518c [kdpC]

Genes:
- KY5_4199c: Alkaline phosphatase [K01077; EC 3.1.3.1]
- KY5_0421: putative secreted alkaline phosphatase [K01113; EC 3.1.3.1]
- [EC:3.1.3.1]
- KY5_2046: putative secreted alkaline phosphatase [K01113; EC 3.1.3.1]
- KY5_2288c: hypothetical protein [K01113; EC 3.1.3.1]
- KY5_3737c: Phosphate regulon sensor protein PhoR (SphS) [K07768; EC 2.7.13.3]
- KY5_3736c: Phosphate regulon transcriptional regulatory protein PhoB (SphR) [K07776]
- KY5_3809: Phosphate ABC transporter, periplasmic phosphate-binding protein PstS [K02040]
- KY5_4269c: Phosphate ABC transporter, periplasmic phosphate-binding protein PstS [K02040]
- KY5_5789: RNA polymerase sigma factor for flagellar operon [K02405]
- KY5_1516c: Osmosensitive K+ channel histidine kinase KdpD [K07646; EC 2.7.13.3]
- KY5_1525c: Osmosensitive K+ channel histidine kinase KdpD [K07646; EC 2.7.13.3]
- KY5_6003: Osmosensitive K+ channel histidine kinase KdpD [K07646; EC 2.7.13.3]
- KY5_1517c: Osmosensitive K+ channel histidine kinase KdpD [K07667]
- KY5_6004: Osmosensitive K+ channel histidine kinase KdpD [K07667]
- KY5_1520c: Potassium-transporting ATPase [K01546]
- KY5_1519c: Potassium-transporting ATPase [K01547; EC 7.2.2.6]
- KY5_1518c: Potassium-transporting ATPase [K01548]
